Tetrahydrofolate biosynthesis in Enemella dayhoffiae

Class: Cofactor biosynthesis. Proteins placed by automatic annotation (unreviewed entries).

Sub-pathway: 2-amino-4-hydroxy-6-hydroxymethyl-7,8-dihydropteridine diphosphate from 7,8-dihydroneopterin triphosphate
Step 3 of 4: dihydroneopterin aldolase (EC 4.1.2.25). Genes: folB (CGZ93_04510, A0A255H8P2)
  7,8-dihydroneopterin = 6-hydroxymethyl-7,8-dihydropterin + glycolaldehyde [RHEA:10540]
Step 4 of 4: 2-amino-4-hydroxy-6-hydroxymethyldihydropteridine diphosphokinase (EC 2.7.6.3). Genes: folK (CGZ93_04505, A0A255H922)
  6-hydroxymethyl-7,8-dihydropterin + ATP = (7,8-dihydropterin-6-yl)methyl diphosphate + AMP + H(+) [RHEA:11412]

Sub-pathway: 5,6,7,8-tetrahydrofolate from 7,8-dihydrofolate
Step 1 of 1: dihydrofolate reductase (EC 1.5.1.3). Genes: CGZ93_11565 (A0A255H143)
  (6S)-5,6,7,8-tetrahydrofolate + NADP(+) = 7,8-dihydrofolate + NADPH + H(+) [RHEA:15009]
